IMP biosynthesis via salvage pathway in Cryptosporidium ubiquitum

Class: Purine metabolism. Proteins placed by automatic annotation (unreviewed entries).

Other members. Genes: cubi_01345 (A0A1J4MG65)
